Receptor: CCR6
Organism: Callithrix jacchus

Ligands in cell-cell communication lists:
- DEFB1: listed by ConnectomeDB2025; inferred from the human pair; PMID 25122636
- ENSCJAG00000003894: listed by ConnectomeDB2025; inferred from the human pair; PMID 20483750, 23390582